CMP-3-deoxy-D-manno-octulosonate biosynthesis in Nonlabens arenilitoris

Class: Nucleotide-sugar biosynthesis. Proteins placed by automatic annotation (unreviewed entries).

Sub-pathway: CMP-3-deoxy-D-manno-octulosonate from 3-deoxy-D-manno-octulosonate and CTP
Step 1 of 1: 3-deoxy-manno-octulosonate cytidylyltransferase (EC 2.7.7.38). Genes: kdsB (BST92_12620, A0A2S7UEK1)
  3-deoxy-alpha-D-manno-oct-2-ulosonate + CTP = CMP-3-deoxy-beta-D-manno-octulosonate + diphosphate [RHEA:23448]
